A KEGG organism pathway
Organism: Helicobacter mastomyrinus (Prokaryotes > Bacteria > Campylobacterota > Helicobacter)
Genes are placed on KEGG's reference pathway by orthology. The organism may not use every step.
Only part of this genome's gene assignments is listed here.

Genes:
* ligA (V3I05_10335): DNA ligase (NAD+) [K01972; EC 6.5.1.2]
* dnaG (V3I05_04955): DNA primase [K02316; EC 2.7.7.101]
* dnaE (V3I05_05420): DNA polymerase III subunit alpha [K02337; EC 2.7.7.7]
* dnaN (V3I05_05315): DNA polymerase III subunit beta [K02338; EC 2.7.7.7]
* V3I05_08095: DNA polymerase III subunit delta' [K02341; EC 2.7.7.7]
* V3I05_07025: 3'-5' exonuclease [K02342; EC 2.7.7.7]
* V3I05_04240: DNA polymerase III subunit gamma/tau [K02343; EC 2.7.7.7]
* rnhA (V3I05_05945): ribonuclease HI [K03469; EC 3.1.26.4]
* V3I05_09740: ribonuclease HII [K03470; EC 3.1.26.4]

The pathway described above: DNA replication - Helicobacter mastomyrinus
KEGG pathway hmy03030
Class: Genetic Information Processing > Replication and repair

A complex network of interacting proteins and enzymes is required for DNA replication. Generally, DNA replication follows a multistep enzymatic pathway. At the DNA replication fork, a DNA helicase (DnaB or MCM complex) precedes the DNA synthetic machinery and unwinds the duplex parental DNA in cooperation with the SSB or RPA. On the leading strand, replication occurs continuously in a 5 to 3 direction, whereas on the lagging strand, DNA replication occurs discontinuously by synthesis and joining of short Okazaki fragments. In prokaryotes, the leading strand replication apparatus consists of a DNA polymerase (pol III core), a sliding clamp (beta), and a clamp loader (gamma delta complex). The DNA primase (DnaG) is needed to form RNA primers. Normally, during replication of the lagging-strand DNA template, an RNA primer is removed either by an RNase H or by the 5 to 3 exonuclease activity of DNA pol I, and the DNA ligase joins the Okazaki fragments. In eukaryotes, three DNA polymerases (alpha, delta, and epsilon) have been identified. DNA primase forms a permanent complex with DNA polymerase alpha. PCNA and RFC function as a clamp and a clamp loader. FEN 1 and RNase H1 remove the RNA from the Okazaki fragments and DNA ligase I joins the DNA.
